Riboflavin metabolism - Bradyrhizobium daqingense
KEGG pathway bdg00740
Organism: Bradyrhizobium daqingense (Prokaryotes > Bacteria > Alphaproteobacteria > Bradyrhizobium)
Genes are placed on KEGG's reference pathway by orthology. The organism may not use every step.
Only part of this genome's gene assignments is listed here.
Class: Metabolism > Metabolism of cofactors and vitamins

[Reactions]
* GTP => 2,5-Diamino-6-(5-phospho-D-ribosylamino)pyrimidin-4(3H)-one. GTP + 4 H2O <=> Formate + 2,5-Diamino-6-(5-phospho-D-ribosylamino)pyrimidin-4(3H)-one + 2 Orthophosphate (R00425, EC 3.5.4.25). Catalysed by 3,4-dihydroxy 2-butanone 4-phosphate synthase / GTP cyclohydrolase II: ribB (LPJ38_15935).
* 2,5-Diamino-6-(5-phospho-D-ribosylamino)pyrimidin-4(3H)-one => 5-Amino-6-(5'-phosphoribosylamino)uracil. 2,5-Diamino-6-(5-phospho-D-ribosylamino)pyrimidin-4(3H)-one + H2O <=> 5-Amino-6-(5'-phosphoribosylamino)uracil + Ammonia (R03459, EC 3.5.4.26). Catalysed by diaminohydroxyphosphoribosylaminopyrimidine deaminase / 5-amino-6-(5-phosphoribosylamino)uracil reductase: ribD (LPJ38_27200).
* 5-Amino-6-(5'-phosphoribosylamino)uracil => 5-Amino-6-(5'-phospho-D-ribitylamino)uracil. 5-Amino-6-(5'-phospho-D-ribitylamino)uracil + NADP+ <=> 5-Amino-6-(5'-phosphoribosylamino)uracil + NADPH + H+ (R03458, EC 1.1.1.193). Catalysed by diaminohydroxyphosphoribosylaminopyrimidine deaminase / 5-amino-6-(5-phosphoribosylamino)uracil reductase: ribD.
* D-Ribulose 5-phosphate => L-3,4-Dihydroxybutan-2-one 4-phosphate. D-Ribulose 5-phosphate <=> L-3,4-Dihydroxybutan-2-one 4-phosphate + Formate (R07281, EC 4.1.99.12). Catalysed by 3,4-dihydroxy 2-butanone 4-phosphate synthase / GTP cyclohydrolase II: ribB.
* Riboflavin => FMN. ATP + Riboflavin <=> ADP + FMN (R00549, EC 2.7.1.26). Catalysed by riboflavin kinase / FMN adenylyltransferase: LPJ38_10555.
* FMN => FAD. ATP + FMN <=> Diphosphate + FAD (R00161, EC 2.7.7.2). Catalysed by riboflavin kinase / FMN adenylyltransferase: LPJ38_10555.
* Reduced FMN => Dimethylbenzimidazole. Reduced FMN + Oxygen <=> Dimethylbenzimidazole + D-Erythrose 4-phosphate + H2O (R09083, EC 1.13.11.79). Catalysed by 5,6-dimethylbenzimidazole synthase: bluB (LPJ38_19085).
